PPARA: predicted functional interactions
Reactome functional interaction network. Organism: Homo sapiens.

PPARA has a predicted functional interaction (classifier score) with NOS3 (0.88), SIRT1 (0.93).